# Cul5
Organism: Mus musculus (translated from human by orthology)
Evidence: text mining, prediction, high-throughput screens or automatic expansion of pathway diagrams; not curated as such by hand
Identifier: E9Q6Z0

Text-mined or predicted regulation:
- Prkacb (cAMP-dependent protein kinase catalytic subunit beta) acts on Cul5 [NetworKIN; PMID 17570479]
- E2f4 (Transcription factor E2F4) regulates transcription of Cul5 [HTRIdb, PAZAR, DoRothEA confidence D; PMID 17531812]
- Transcription factors without a cited paper, each regulates transcription of Cul5: Cebpa, Egr1, Ets1, Foxa1, Mitf, Stat1 [PAZAR, DoRothEA confidence D]; Ctcf [ENCODE-proximal, HOCOMOCO, JASPAR, PAZAR, DoRothEA confidence C]